Ubiquinone biosynthesis in Diaphorobacter ruginosibacter

Class: Cofactor biosynthesis. Proteins placed by automatic annotation (unreviewed entries).

Member: 4-hydroxybenzoate polyprenyltransferase (EC 2.5.1.39). Genes: ubiA (H9K76_01815, A0A7G9RPY0)
  all-trans-octaprenyl diphosphate + 4-hydroxybenzoate = 4-hydroxy-3-(all-trans-octaprenyl)benzoate + diphosphate [RHEA:27782]
Member: 2-methoxy-6-polyprenyl-1,4-benzoquinol methylase (EC 2.1.1.201); demethylmenaquinone methyltransferase (EC 2.1.1.163). Genes: ubiE (H9K76_04930, A0A7G9RRI0)
  a 2-methoxy-6-(all-trans-polyprenyl)benzene-1,4-diol + S-adenosyl-L-methionine = a 5-methoxy-2-methyl-3-(all-trans-polyprenyl)benzene-1,4-diol + S-adenosyl-L-homocysteine + H(+) [RHEA:28286]
  a 2-demethylmenaquinol + S-adenosyl-L-methionine = a menaquinol + S-adenosyl-L-homocysteine + H(+) [RHEA:42640]
Member: 3-demethylubiquinol 3-O-methyltransferase (EC 2.1.1.64); 2-polyprenyl-6-hydroxyphenol methylase (EC 2.1.1.222). Genes: ubiG (H9K76_12970, A0A7G9RIY8)
  a 3-demethylubiquinol + S-adenosyl-L-methionine = a ubiquinol + S-adenosyl-L-homocysteine + H(+) [RHEA:44380]
  a 3-(all-trans-polyprenyl)benzene-1,2-diol + S-adenosyl-L-methionine = a 2-methoxy-6-(all-trans-polyprenyl)phenol + S-adenosyl-L-homocysteine + H(+) [RHEA:31411]
Other members. Genes: ubiM (H9K76_20140, A0A7G9RMG0), ubiB (H9K76_04945, A0A7G9RRI3)
